Organism: Neisseria brasiliensis. Proteins placed by automatic annotation (unreviewed entries).

Member: molybdopterin synthase (EC 2.8.1.12). Genes: GJU80_11165 (A0A5Q3S1L9)
  2 [molybdopterin-synthase sulfur-carrier protein]-C-terminal-Gly-aminoethanethioate + cyclic pyranopterin phosphate + H2O = molybdopterin + 2 [molybdopterin-synthase sulfur-carrier protein]-C-terminal Gly-Gly + 2 H(+) [RHEA:26333]
Member: molybdopterin molybdotransferase (EC 2.10.1.1). Genes: GJU80_11175 (A0A7X2GZV6)
  adenylyl-molybdopterin + molybdate = Mo-molybdopterin + AMP + H(+) [RHEA:35047]
Member: GTP 3',8-cyclase (EC 4.1.99.22). Genes: moaA (GJU80_07425, A0A7X2KYS7)
  GTP + AH2 + S-adenosyl-L-methionine = (8S)-3',8-cyclo-7,8-dihydroguanosine 5'-triphosphate + 5'-deoxyadenosine + L-methionine + A + H(+) [RHEA:49576]
Member: cyclic pyranopterin monophosphate synthase (EC 4.6.1.17). Genes: moaC (GJU80_04615, A0A5Q3RZY2)
  (8S)-3',8-cyclo-7,8-dihydroguanosine 5'-triphosphate = cyclic pyranopterin phosphate + diphosphate [RHEA:49580]

Pathway: molybdopterin biosynthesis (cofactor biosynthesis) in Neisseria brasiliensis.
